Dermabacter hominis UMB0490

Carbohydrate-active enzymes of this genome, by CAZy family (locus or protein name [GenBank protein]).
Taxonomy ID: 36740
Lineage: cellular organisms; Bacteria; Bacillati; Actinomycetota; Actinomycetes; Micrococcales; Dermabacteraceae; Dermabacter
Glycoside Hydrolases (GH) in 33 proteins; GlycosylTransferases (GT) in 26 proteins; Carbohydrate Esterases (CE) in 3 proteins; Carbohydrate-Binding Modules (CBM) in 4 proteins

GH2 (2): CYJ49_007800 [WIK60338.1]; CYJ49_007755 [WIK60329.1]
GH3 (2): CYJ49_002225 [WIK61201.1]; CYJ49_007825 [WIK60343.1]
GH4 (1): CYJ49_008775 [WIK60525.1]
GH5 (1): CYJ49_004850 [WIK61700.1]
GH13 (6): CYJ49_005530 [WIK59918.1]; CYJ49_008100 (fragment) [WIK60394.1]; CYJ49_009800 [WIK60706.1]; CYJ49_002050 [WIK61167.1]; CYJ49_001440 (TreY) [WIK61057.1]; CYJ49_002055 [WIK61168.1]
GH15 (1): CYJ49_006630 [WIK60120.1]
GH18 (1): CYJ49_004865 [WIK61703.1]
GH20 (2): CYJ49_004770 [WIK61684.1]; CYJ49_007195 [WIK60226.1]
GH25 (1): CYJ49_006230 [WIK60044.1]
GH31 (2): CYJ49_007840 [WIK60346.1]; CYJ49_004155 [WIK61571.1]
GH32 (1): CYJ49_005450 [WIK59902.1]
GH33 (2): CYJ49_006770 [WIK60148.1]; CYJ49_006795 [WIK61806.1]
GH36 (1): CYJ49_004475 [WIK61631.1]
GH38 (2): CYJ49_004785 [WIK61687.1]; CYJ49_004845 [WIK61699.1]
GH65 (1): CYJ49_008010 [WIK60379.1]
GH125 (1): CYJ49_004860 [WIK61702.1]
GH176 (1): CYJ49_005415 (fragment) [WIK59895.1]
GH184 (1): CYJ49_002560 [WIK61264.1]
GT2 (9): CYJ49_009050 [WIK60571.1]; CYJ49_006855 [WIK60164.1]; CYJ49_000690 [WIK60925.1]; CYJ49_009075 [WIK60576.1]; CYJ49_006510 [WIK61805.1]; CYJ49_009065 [WIK60574.1]; CYJ49_009105 [WIK60582.1]; CYJ49_009060 [WIK60573.1]; CYJ49_006705 [WIK60135.1]
GT4 (6): CYJ49_001990 [WIK61157.1]; CYJ49_000640 (GlgA) [WIK60916.1]; CYJ49_007040 [WIK60197.1]; CYJ49_001475 [WIK61064.1]; CYJ49_002100 [WIK61177.1]; CYJ49_002090 [WIK61175.1]
GT4+GT97 (1): CYJ49_006505 (fragment) [WIK60096.1]
GT20 (1): CYJ49_009680 [WIK60683.1]
GT28 (1): CYJ49_008645 [WIK60499.1]
GT35 (1): CYJ49_002405 (GlgP) [WIK61234.1]
GT39 (1): CYJ49_001660 [WIK61096.1]
GT51 (2): CYJ49_006175 [WIK60035.1]; CYJ49_007215 [WIK60229.1]
GT119 (2): CYJ49_008640 [WIK60498.1]; CYJ49_007010 [WIK60191.1]
GTnc (1): CYJ49_006490 (fragment) [WIK60093.1]
CE4 (1): CYJ49_009565 [WIK60661.1]
CE9 (1): CYJ49_009770 [WIK60700.1]
CE14 (1): CYJ49_003055 (McA) [WIK61359.1]
CBM48+GH13 (4): CYJ49_001445 (TreZ) [WIK61058.1]; CYJ49_001435 (GlgX) [WIK61056.1]; CYJ49_009795 (GlgB) [WIK60705.1]; CYJ49_009805 (GlgX) [WIK60707.1]